Heme A biosynthesis in Rugosibacter aromaticivorans

Class: Porphyrin-containing compound metabolism. Proteins placed by automatic annotation (unreviewed entries).

Sub-pathway: heme A from heme O
Step 1 of 1: heme a synthase (EC 1.17.99.9). Genes: ctaA (PG1C_12215, A0A0C5JR16)
  Fe(II)-heme o + 2 A + H2O = Fe(II)-heme a + 2 AH2 [RHEA:63388]
